A KEGG organism pathway
Organism: Mediterraneibacter flintii 13CB18C
The steps and any description are KEGG's general ones. This genome's genes are matched to them by orthology.
Only part of this genome's gene assignments is listed here.

## Reactions
- 2-(Formamido)-N1-(5'-phosphoribosyl)acetamidine => Aminoimidazole ribotide. ATP + 2-(Formamido)-N1-(5'-phosphoribosyl)acetamidine <=> ADP + Orthophosphate + Aminoimidazole ribotide (R04208, EC 6.3.3.1). Catalysed by phosphoribosylformylglycinamidine cyclo-ligase: purM (Meflin_11490).
- Xanthosine 5'-phosphate => GMP. ATP + Xanthosine 5'-phosphate + Ammonia <=> AMP + Diphosphate + GMP (R01230, EC 6.3.5.2). Catalysed by GMP synthase (glutamine-hydrolysing): guaA (Meflin_34390).
- Xanthosine 5'-phosphate => GMP. ATP + Xanthosine 5'-phosphate + L-Glutamine + H2O <=> AMP + Diphosphate + GMP + L-Glutamate (R01231, EC 6.3.5.2). Catalysed by GMP synthase (glutamine-hydrolysing): guaA.
- Hypoxanthine => IMP. IMP + Diphosphate <=> Hypoxanthine + 5-Phospho-alpha-D-ribose 1-diphosphate (R01132, EC 2.4.2.8). Catalysed by hypoxanthine phosphoribosyltransferase: hpt (Meflin_35950).
- Xanthine => Xanthosine 5'-phosphate. Xanthosine 5'-phosphate + Diphosphate <=> Xanthine + 5-Phospho-alpha-D-ribose 1-diphosphate (R02142, EC 2.4.2.8). Catalysed by hypoxanthine phosphoribosyltransferase: hpt.
- Guanine => GMP. GMP + Diphosphate <=> Guanine + 5-Phospho-alpha-D-ribose 1-diphosphate (R01229, EC 2.4.2.8). Catalysed by hypoxanthine phosphoribosyltransferase: hpt.

This pathway is Purine metabolism - Mediterraneibacter flintii 13CB18C.
KEGG pathway mfln00230
Class: Metabolism > Nucleotide metabolism
